Organism: Faucicola atlantae. Proteins placed by automatic annotation (unreviewed entries).

Member: enoyl-[acyl-carrier-protein] reductase (NADH) (EC 1.3.1.9). Genes: A9306_03255 (A0A1B8QL97)
  a 2,3-saturated acyl-[ACP] + NAD(+) = a (2E)-enoyl-[ACP] + NADH + H(+) [RHEA:10240]
Member: 3-oxoacyl-[acyl-carrier-protein] reductase (EC 1.1.1.100). Genes: A9306_00390 (A0A1B8QDI3)
  a (3R)-hydroxyacyl-[ACP] + NADP(+) = a 3-oxoacyl-[ACP] + NADPH + H(+) [RHEA:17397]
Member: beta-ketoacyl-[acyl-carrier-protein] synthase I (EC 2.3.1.41). Genes: A9306_08310 (A0A1B8QDV0)
  a fatty acyl-[ACP] + malonyl-[ACP] + H(+) = a 3-oxoacyl-[ACP] + holo-[ACP] + CO2 [RHEA:22836]
  (3Z)-decenoyl-[ACP] + malonyl-[ACP] + H(+) = 3-oxo-(5Z)-dodecenoyl-[ACP] + holo-[ACP] + CO2 [RHEA:54940]
Other members. Genes: acpP (A9306_00395, A0A1B8QGW3), A9306_03910 (A0A1B8QKB5), A9306_02885 (A0A1B8QLM4)

Pathway: fatty acid biosynthesis (lipid metabolism) in Faucicola atlantae.
